Nucleotide metabolism > deoxynucleotides > catabolism > dCMP deaminase
Zea mays, MapMan bin assignment (MapMan store resource 537)

Identifier: 6.3.3.1
Parent bin: Nucleotide metabolism > deoxynucleotides > catabolism

Genes assigned to this bin (1):
- LOC100285892 (deoxycytidylate deaminase)
